Purine metabolism - Limnochorda pilosa
KEGG pathway lpil00230
Organism: Limnochorda pilosa (Prokaryotes > Bacteria > other Bacillota > Limnochorda)
Projected from a reference pathway through KEGG orthologs, so not all of it need apply to this organism.
Class: Metabolism > Nucleotide metabolism

## Guanine ribonucleotide biosynthesis, IMP => GDP,GTP (module M00050, complete in this genome)
(1) IMP => Xanthosine 5'-phosphate. IMP + NAD+ + H2O <=> Xanthosine 5'-phosphate + NADH + H+ (R01130, EC 1.1.1.205). Catalysed by IMP dehydrogenase: LIP_3126.
(2) Xanthosine 5'-phosphate => GMP. ATP + Xanthosine 5'-phosphate + Ammonia <=> AMP + Diphosphate + GMP (R01230, EC 6.3.5.2). Catalysed by GMP synthase (glutamine-hydrolysing): LIP_2826. Alternatively: ATP + Xanthosine 5'-phosphate + L-Glutamine + H2O <=> AMP + Diphosphate + GMP + L-Glutamate (R01231, EC 6.3.5.2). Catalysed by GMP synthase (glutamine-hydrolysing): LIP_2826.
(3) GMP <=> GDP. ATP + GMP <=> ADP + GDP (R00332, EC 2.7.4.8). Catalysed by guanylate kinase: LIP_1586.
(4) GDP <=> GTP. ATP + GDP <=> ADP + GTP (R00330, EC 2.7.4.6). Catalysed by nucleoside-diphosphate kinase: LIP_3157.

## Adenine ribonucleotide biosynthesis, IMP => ADP,ATP (module M00049, complete in this genome)
(1) IMP => N6-(1,2-Dicarboxyethyl)-AMP. GTP + IMP + L-Aspartate <=> GDP + Orthophosphate + N6-(1,2-Dicarboxyethyl)-AMP (R01135, EC 6.3.4.4). Catalysed by adenylosuccinate synthase: LIP_3176.
(2) N6-(1,2-Dicarboxyethyl)-AMP => AMP. N6-(1,2-Dicarboxyethyl)-AMP <=> Fumarate + AMP (R01083, EC 4.3.2.2). Catalysed by adenylosuccinate lyase: LIP_1570.
(3) AMP <=> ADP. ATP + AMP <=> 2 ADP (R00127, EC 2.7.4.3). Catalysed by adenylate kinase: LIP_0138.
(4) ADP <=> ATP. ATP + NDP <=> ADP + Nucleoside triphosphate (R00331, EC 2.7.4.6). Catalysed by nucleoside-diphosphate kinase: LIP_3157.

## De novo purine biosynthesis, PRPP + glutamine => IMP (module M00048, partly present)
(1) 5-Phospho-alpha-D-ribose 1-diphosphate + L-Glutamine => 5-Phosphoribosylamine. Reaction R01072. No gene is listed for this step.
(2) 5-Phosphoribosylamine => 5'-Phosphoribosylglycinamide. ATP + 5-Phosphoribosylamine + Glycine <=> ADP + Orthophosphate + 5'-Phosphoribosylglycinamide (R04144, EC 6.3.4.13). Catalysed by phosphoribosylamine---glycine ligase: LIP_1578.
(3) 5'-Phosphoribosylglycinamide => 5'-Phosphoribosyl-N-formylglycinamide. 10-Formyltetrahydrofolate + 5'-Phosphoribosylglycinamide <=> Tetrahydrofolate + 5'-Phosphoribosyl-N-formylglycinamide (R04325, EC 2.1.2.2). Catalysed by phosphoribosylglycinamide formyltransferase 1: LIP_1576.
(4) 5'-Phosphoribosyl-N-formylglycinamide => 2-(Formamido)-N1-(5'-phosphoribosyl)acetamidine. ATP + 5'-Phosphoribosyl-N-formylglycinamide + L-Glutamine + H2O <=> ADP + Orthophosphate + 2-(Formamido)-N1-(5'-phosphoribosyl)acetamidine + L-Glutamate (R04463, EC 6.3.5.3). Catalysed by phosphoribosylformylglycinamidine synthase subunit PurS: LIP_1572; phosphoribosylformylglycinamidine synthase subunit PurQ / glutaminase: LIP_1573; phosphoribosylformylglycinamidine synthase subunit PurL: LIP_1574.
(5) 2-(Formamido)-N1-(5'-phosphoribosyl)acetamidine => Aminoimidazole ribotide. ATP + 2-(Formamido)-N1-(5'-phosphoribosyl)acetamidine <=> ADP + Orthophosphate + Aminoimidazole ribotide (R04208, EC 6.3.3.1). Catalysed by phosphoribosylformylglycinamidine cyclo-ligase: LIP_1575.
(6) Aminoimidazole ribotide => 5-Carboxyamino-1-(5-phospho-D-ribosyl)imidazole. Reaction R07404. No gene is listed for this step.
(7) 5-Carboxyamino-1-(5-phospho-D-ribosyl)imidazole <=> 1-(5-Phospho-D-ribosyl)-5-amino-4-imidazolecarboxylate (R07405, EC 5.4.99.18). Catalysed by 5-(carboxyamino)imidazole ribonucleotide mutase: LIP_1569.
(8) 1-(5-Phospho-D-ribosyl)-5-amino-4-imidazolecarboxylate <=> 1-(5'-Phosphoribosyl)-5-amino-4-(N-succinocarboxamide)-imidazole. ATP + 1-(5-Phospho-D-ribosyl)-5-amino-4-imidazolecarboxylate + L-Aspartate <=> ADP + Orthophosphate + 1-(5'-Phosphoribosyl)-5-amino-4-(N-succinocarboxamide)-imidazole (R04591, EC 6.3.2.6). Catalysed by phosphoribosylaminoimidazole-succinocarboxamide synthase: LIP_1571.
(9) 1-(5'-Phosphoribosyl)-5-amino-4-(N-succinocarboxamide)-imidazole <=> 1-(5'-Phosphoribosyl)-5-amino-4-imidazolecarboxamide. 1-(5'-Phosphoribosyl)-5-amino-4-(N-succinocarboxamide)-imidazole <=> Fumarate + 1-(5'-Phosphoribosyl)-5-amino-4-imidazolecarboxamide (R04559, EC 4.3.2.2). Catalysed by adenylosuccinate lyase: LIP_1570.
(10) 1-(5'-Phosphoribosyl)-5-amino-4-imidazolecarboxamide => 1-(5'-Phosphoribosyl)-5-formamido-4-imidazolecarboxamide. 10-Formyltetrahydrofolate + 1-(5'-Phosphoribosyl)-5-amino-4-imidazolecarboxamide <=> Tetrahydrofolate + 1-(5'-Phosphoribosyl)-5-formamido-4-imidazolecarboxamide (R04560, EC 2.1.2.3). Catalysed by phosphoribosylaminoimidazolecarboxamide formyltransferase / IMP cyclohydrolase: LIP_1577.
(11) 1-(5'-Phosphoribosyl)-5-formamido-4-imidazolecarboxamide <=> IMP. IMP + H2O <=> 1-(5'-Phosphoribosyl)-5-formamido-4-imidazolecarboxamide (R01127, EC 3.5.4.10). Catalysed by phosphoribosylaminoimidazolecarboxamide formyltransferase / IMP cyclohydrolase: LIP_1577.

## Adenine ribonucleotide degradation, AMP => Urate (module M00958, partly present)
(1) AMP => IMP. Reaction R00181. No gene is listed for this step.
(2) IMP => Inosine. IMP + H2O <=> Inosine + Orthophosphate (R01126, EC 3.1.3.5). Catalysed by 5'/3'-nucleotidase: LIP_1750; 5'-nucleotidase / UDP-sugar diphosphatase: LIP_2937.
(3) From the substrate of step 1: AMP => Adenosine. AMP + H2O <=> Adenosine + Orthophosphate (R00183, EC 3.1.3.5). Catalysed by 5'/3'-nucleotidase: LIP_1750; 5'-nucleotidase / UDP-sugar diphosphatase: LIP_2937.
(4) Adenosine => Inosine. Adenosine + H2O <=> Inosine + Ammonia (R01560, EC 3.5.4.4). Catalysed by adenosine deaminase: LIP_3022; purine-nucleoside/S-methyl-5'-thioadenosine phosphorylase / adenosine deaminase: LIP_1852.
(5) Inosine <=> Hypoxanthine. Inosine + Orthophosphate <=> Hypoxanthine + alpha-D-Ribose 1-phosphate (R01863, EC 2.4.2.1). Catalysed by purine-nucleoside/S-methyl-5'-thioadenosine phosphorylase / adenosine deaminase: LIP_1852.
(6) Hypoxanthine => Xanthine. Hypoxanthine + NAD+ + H2O <=> Xanthine + NADH + H+ (R01768, EC 1.17.1.4). Catalysed by xanthine dehydrogenase molybdenum-binding subunit: LIP_2909; xanthine dehydrogenase YagS FAD-binding subunit: LIP_2908; xanthine dehydrogenase YagT iron-sulfur-binding subunit: LIP_2910.
(7) Xanthine => Urate. Xanthine + NAD+ + H2O <=> Urate + NADH + H+ (R02103, EC 1.17.1.4). Catalysed by xanthine dehydrogenase molybdenum-binding subunit: LIP_2909; xanthine dehydrogenase YagS FAD-binding subunit: LIP_2908; xanthine dehydrogenase YagT iron-sulfur-binding subunit: LIP_2910.

## Deoxyribonucleotide biosynthesis, ADP/GDP/CDP/UDP => dATP/dGTP/dCTP/dUTP (module M00053, partly present)
(1) ADP => dADP. dADP + Thioredoxin disulfide + H2O <=> Thioredoxin + ADP (R02017, EC 1.17.4.1). Catalysed by ribonucleoside-diphosphate reductase alpha chain: LIP_0715, LIP_1488.
(2) dADP <=> dATP. ATP + dADP <=> ADP + dATP (R01137, EC 2.7.4.6). Catalysed by nucleoside-diphosphate kinase: LIP_3157.
(3) New starting compound: GDP => dGDP. dGDP + Thioredoxin disulfide + H2O <=> GDP + Thioredoxin (R02019, EC 1.17.4.1). Catalysed by ribonucleoside-diphosphate reductase alpha chain: LIP_0715, LIP_1488.
(4) dGDP <=> dGTP. ATP + dGDP <=> ADP + dGTP (R01857, EC 2.7.4.6). Catalysed by nucleoside-diphosphate kinase: LIP_3157.
(5) New starting compound: CDP => dCDP. dCDP + Thioredoxin disulfide + H2O <=> Thioredoxin + CDP (R02024, EC 1.17.4.1). Catalysed by ribonucleoside-diphosphate reductase alpha chain: LIP_0715, LIP_1488.
(6) dCDP => dCTP. ATP + dCDP <=> ADP + dCTP (R02326, EC 2.7.4.6). Catalysed by nucleoside-diphosphate kinase: LIP_3157.
(7) New starting compound: UDP => dUDP. dUDP + Thioredoxin disulfide + H2O <=> Thioredoxin + UDP (R02018, EC 1.17.4.1). Catalysed by ribonucleoside-diphosphate reductase alpha chain: LIP_0715, LIP_1488.
(8) dUDP => dUTP. ATP + dUDP <=> ADP + dUTP (R02331, EC 2.7.4.6). Catalysed by nucleoside-diphosphate kinase: LIP_3157.

## Guanine ribonucleotide degradation, GMP => Urate (module M00959, partly present)
(1) GMP => Guanosine. GMP + H2O <=> Guanosine + Orthophosphate (R01227, EC 3.1.3.5). Catalysed by 5'/3'-nucleotidase: LIP_1750; 5'-nucleotidase / UDP-sugar diphosphatase: LIP_2937.
(2) Guanosine <=> Guanine. Guanosine + Orthophosphate <=> Guanine + alpha-D-Ribose 1-phosphate (R02147, EC 2.4.2.1). Catalysed by purine-nucleoside/S-methyl-5'-thioadenosine phosphorylase / adenosine deaminase: LIP_1852.
(3) Guanine => Xanthine. Reaction R01676. No gene is listed for this step.
(4) Xanthine => Urate. Reaction R02103 (LIP_2909, LIP_2908, LIP_2910), as in step 7 of module M00958.

## Further reactions
  D-Ribose 5-phosphate => 5-Phospho-alpha-D-ribose 1-diphosphate. ATP + D-Ribose 5-phosphate <=> AMP + 5-Phospho-alpha-D-ribose 1-diphosphate (R01049, EC 2.7.6.1). Catalysed by ribose-phosphate pyrophosphokinase: LIP_1579, LIP_3598.
  1-(5'-Phosphoribosyl)-5-amino-4-imidazolecarboxamide <=> 5-Amino-4-imidazolecarboxyamide. 1-(5'-Phosphoribosyl)-5-amino-4-imidazolecarboxamide + Diphosphate <=> 5-Amino-4-imidazolecarboxyamide + 5-Phospho-alpha-D-ribose 1-diphosphate (R04378, EC 2.4.2.7). Catalysed by adenine phosphoribosyltransferase: LIP_2633.
  Adenine => Hypoxanthine. Adenine + H2O <=> Hypoxanthine + Ammonia (R01244, EC 3.5.4.2). Catalysed by adenine deaminase: LIP_1928.
  Hypoxanthine => IMP. IMP + Diphosphate <=> Hypoxanthine + 5-Phospho-alpha-D-ribose 1-diphosphate (R01132, EC 2.4.2.8). Catalysed by hypoxanthine phosphoribosyltransferase: LIP_2827, LIP_0725.
  dAMP <=> dADP. ATP + dAMP <=> ADP + dADP (R01547, EC 2.7.4.3). Catalysed by adenylate kinase: LIP_0138.
  dAMP <=> Deoxyadenosine. dAMP + H2O <=> Deoxyadenosine + Orthophosphate (R02088, EC 3.1.3.5). Catalysed by 5'/3'-nucleotidase: LIP_1750; 5'-nucleotidase / UDP-sugar diphosphatase: LIP_2937.
  Deoxyadenosine => Deoxyinosine. Deoxyadenosine + H2O <=> Deoxyinosine + Ammonia (R02556, EC 3.5.4.4). Catalysed by adenosine deaminase: LIP_3022.
  AMP <=> Adenine. AMP + Diphosphate <=> Adenine + 5-Phospho-alpha-D-ribose 1-diphosphate (R00190, EC 2.4.2.7). Catalysed by adenine phosphoribosyltransferase: LIP_2633.
  Inosine => Hypoxanthine. Inosine + H2O <=> Hypoxanthine + D-Ribose (R01770, EC 3.2.2.1). Catalysed by purine nucleosidase: LIP_2236.
  Adenosine => Adenine. Adenosine + H2O <=> Adenine + D-Ribose (R01245, EC 3.2.2.1). Catalysed by purine nucleosidase: LIP_2236.
  Adenosine <=> Adenine. Adenosine + Orthophosphate <=> Adenine + alpha-D-Ribose 1-phosphate (R01561, EC 2.4.2.1). Catalysed by purine-nucleoside/S-methyl-5'-thioadenosine phosphorylase / adenosine deaminase: LIP_1852.
  Xanthine => Xanthosine 5'-phosphate. Xanthosine 5'-phosphate + Diphosphate <=> Xanthine + 5-Phospho-alpha-D-ribose 1-diphosphate (R02142, EC 2.4.2.8). Catalysed by hypoxanthine phosphoribosyltransferase: LIP_2827, LIP_0725.
  Xanthosine 5'-phosphate => Xanthosine. Xanthosine 5'-phosphate + H2O <=> Xanthosine + Orthophosphate (R02719, EC 3.1.3.5). Catalysed by 5'/3'-nucleotidase: LIP_1750; 5'-nucleotidase / UDP-sugar diphosphatase: LIP_2937.
  Xanthosine => Xanthine. Xanthosine + H2O <=> Xanthine + D-Ribose (R02143, EC 3.2.2.1). Catalysed by purine nucleosidase: LIP_2236.
  (S)-Allantoin <=> (R)(-)-Allantoin (R03925, EC 5.1.99.3). Catalysed by allantoin racemase: LIP_2159.
  Carbamoyl phosphate => HCO3- + Ammonia. ATP + Ammonia + HCO3- <=> ADP + Carbamoyl phosphate + H2O (R00150, EC 2.7.2.2). Catalysed by carbamate kinase: LIP_1534.
  ATP => 3',5'-Cyclic AMP. ATP <=> 3',5'-Cyclic AMP + Diphosphate (R00089, EC 4.6.1.1). Catalysed by adenylate cyclase: LIP_1107.
  Guanosine => Guanine. Guanosine + H2O <=> Guanine + D-Ribose (R01677, EC 3.2.2.1). Catalysed by purine nucleosidase: LIP_2236.
  Guanine => GMP. GMP + Diphosphate <=> Guanine + 5-Phospho-alpha-D-ribose 1-diphosphate (R01229, EC 2.4.2.8). Catalysed by hypoxanthine phosphoribosyltransferase: LIP_2827, LIP_0725.
  dGTP => dGMP. dGTP + H2O <=> dGMP + Diphosphate (R01855, EC 3.6.1.-). Catalysed by XTP/dITP diphosphohydrolase: LIP_1299.
  dGMP <=> Deoxyguanosine. dGMP + H2O <=> Deoxyguanosine + Orthophosphate (R01968, EC 3.1.3.5). Catalysed by 5'/3'-nucleotidase: LIP_1750; 5'-nucleotidase / UDP-sugar diphosphatase: LIP_2937.
  dGMP <=> dGDP. ATP + dGMP <=> ADP + dGDP (R02090, EC 2.7.4.8). Catalysed by guanylate kinase: LIP_1586.
  N6-Succino-2-amino-2'-deoxyadenylate => dZMP. N6-Succino-2-amino-2'-deoxyadenylate <=> dZMP + Fumarate (R12851, EC 4.3.2.2). Catalysed by adenylosuccinate lyase: LIP_1570.
  dZMP => dZDP. dZMP + ATP <=> dZDP + ADP (R12852, EC 2.7.4.8). Catalysed by guanylate kinase: LIP_1586.
  dZDP => dZTP. dZDP + ATP <=> dZTP + ADP (R12853, EC 2.7.4.6). Catalysed by nucleoside-diphosphate kinase: LIP_3157.
  dGTP => Deoxyguanosine. dGTP + H2O <=> Deoxyguanosine + Triphosphate (R01856, EC 3.1.5.1). Catalysed by dGTPase: LIP_2003.
  GTP => Guanosine 3'-diphosphate 5'-triphosphate. ATP + GTP <=> AMP + Guanosine 3'-diphosphate 5'-triphosphate (R00429, EC 2.7.6.5). Catalysed by GTP diphosphokinase / guanosine-3',5'-bis(diphosphate) 3'-diphosphatase: LIP_2632.
  Guanosine 3'-diphosphate 5'-triphosphate <=> Guanosine 3',5'-bis(diphosphate). Guanosine 3'-diphosphate 5'-triphosphate + H2O <=> Guanosine 3',5'-bis(diphosphate) + Orthophosphate (R03409, EC 3.6.1.11, 3.6.1.40). Catalysed by exopolyphosphatase / guanosine-5'-triphosphate,3'-diphosphate pyrophosphatase: LIP_3586.
  Guanosine 3',5'-bis(diphosphate) <=> GDP. Guanosine 3',5'-bis(diphosphate) + H2O <=> GDP + Diphosphate (R00336, EC 3.1.7.2). Catalysed by GTP diphosphokinase / guanosine-3',5'-bis(diphosphate) 3'-diphosphatase: LIP_2632.
  GTP => 3',5'-Cyclic GMP. GTP <=> 3',5'-Cyclic GMP + Diphosphate (R00434, EC 4.6.1.1). Catalysed by adenylate cyclase: LIP_1107.
  IDP <=> ITP. ATP + IDP <=> ADP + ITP (R00722, EC 2.7.4.6). Catalysed by nucleoside-diphosphate kinase: LIP_3157.
  ITP => IMP. ITP + H2O <=> IMP + Diphosphate (R00720, EC 3.6.1.66). Catalysed by XTP/dITP diphosphohydrolase: LIP_1299.
  ADP-ribose => D-Ribose 5-phosphate. ADP-ribose + H2O <=> AMP + D-Ribose 5-phosphate (R01054, EC 3.6.1.13, 3.6.1.-). Catalysed by ADP-ribose diphosphatase: LIP_2989.
  alpha-D-Ribose 1-phosphate <=> D-Ribose 5-phosphate (R01057, EC 5.4.2.2, 5.4.2.7). Catalysed by phosphopentomutase: LIP_1703; phosphomannomutase / phosphoglucomutase: LIP_1103.
  XTP => Xanthosine 5'-phosphate. XTP + H2O <=> Xanthosine 5'-phosphate + Diphosphate (R02720, EC 3.6.1.66). Catalysed by XTP/dITP diphosphohydrolase: LIP_1299.
  dIDP <=> dITP. ATP + dIDP <=> ADP + dITP (R03530, EC 2.7.4.6). Catalysed by nucleoside-diphosphate kinase: LIP_3157.
  dITP => 2'-Deoxyinosine 5'-phosphate. dITP + H2O <=> 2'-Deoxyinosine 5'-phosphate + Diphosphate (R03531, EC 3.6.1.66). Catalysed by XTP/dITP diphosphohydrolase: LIP_1299.
  2',3'-Cyclic AMP => 3'-AMP. 2',3'-Cyclic AMP + H2O <=> 3'-AMP (R03537, EC 3.1.4.16). Catalysed by 2',3'-cyclic-nucleotide 2'-phosphodiesterase / 3'-nucleotidase: LIP_2042.
  3'-AMP => Adenosine. 3'-AMP + H2O <=> Adenosine + Orthophosphate (R01562, EC 3.1.3.6). Catalysed by 2',3'-cyclic-nucleotide 2'-phosphodiesterase / 3'-nucleotidase: LIP_2042; 5'/3'-nucleotidase: LIP_1750.
  2',3'-Cyclic GMP => Guanosine 3'-phosphate. 2',3'-Cyclic GMP + H2O <=> Guanosine 3'-phosphate (R05135, EC 3.1.4.16). Catalysed by 2',3'-cyclic-nucleotide 2'-phosphodiesterase / 3'-nucleotidase: LIP_2042.
  Guanosine 3'-phosphate => Guanosine. Guanosine 3'-phosphate + H2O <=> Guanosine + Orthophosphate (R02148, EC 3.1.3.6). Catalysed by 2',3'-cyclic-nucleotide 2'-phosphodiesterase / 3'-nucleotidase: LIP_2042; 5'/3'-nucleotidase: LIP_1750.
  Sulfate => Adenylyl sulfate. ATP + Sulfate <=> Diphosphate + Adenylyl sulfate (R00529, EC 2.7.7.4). Catalysed by sulfate adenylyltransferase: LIP_3354.
  Adenylyl sulfate => 3'-Phosphoadenylyl sulfate. ATP + Adenylyl sulfate <=> ADP + 3'-Phosphoadenylyl sulfate (R00509, EC 2.7.1.25). Catalysed by 3'-phosphoadenosine 5'-phosphosulfate synthase: LIP_3354.

## Modules complete in this genome
  Adenine ribonucleotide biosynthesis, IMP => ADP,ATP (M00049)
  Guanine ribonucleotide biosynthesis, IMP => GDP,GTP (M00050)
  PRPP biosynthesis, ribose-5P => PRPP (M00005)
